Organism: Amycolatopsis australiensis. Proteins placed by automatic annotation (unreviewed entries).

Member: purine-nucleoside phosphorylase (EC 2.4.2.1). Genes: SAMN04489730_0354 (A0A1K1P8J2)
  a purine 2'-deoxy-D-ribonucleoside + phosphate = a purine nucleobase + 2-deoxy-alpha-D-ribose 1-phosphate [RHEA:36431]

Pathway: purine nucleoside salvage (purine metabolism) in Amycolatopsis australiensis.
